# Secondary metabolism > terpenoids > terpene biosynthesis > triterpenoid synthase

Organism: Arabidopsis thaliana
Source: MapMan bin assignment (MapMan store resource 532)

Genes assigned to this bin (14):
- LAS1 (lanosterol synthase 1)
- CAS1 (cycloartenol synthase 1)
- LUP2 (lupeol synthase 2)
- MRN1 (marneral synthase)
- THAS1 (thalianol synthase 1)
- AT1G78500 (Terpenoid cyclases family protein)
- AT3G29255 (Putative pentacyclic triterpene synthase 7)
- BAS (Terpenoid cyclases family protein)
- BARS1 (baruol synthase 1)
- LUP1 (lupeol synthase 1)
- PEN1 (pentacyclic triterpene synthase 1)
- CAMS1 (camelliol C synthase 1)
- LUP5 (Terpenoid cyclases family protein)
- PEN3

Identifier: 9.1.4.3
Parent bin: Secondary metabolism > terpenoids > terpene biosynthesis
